# Lipid metabolism > fatty acid biosynthesis > endoplasmic reticulum-localized fatty acid elongase (FAE) system > fatty acid elongation complex > condensing enzyme activities > 3-ketoacyl-CoA synthase (KCS)

Organism: Fragaria vesca
Source: MapMan bin assignment (PLAZA 5.0)

Genes assigned to this bin (14):
- FvH4_1g04020
- FvH4_2g08940
- FvH4_2g12940
- FvH4_2g29750
- FvH4_2g36990
- FvH4_2g39730
- FvH4_3g34690
- FvH4_4g01980
- FvH4_4g27420
- FvH4_5g29330
- FvH4_7g17440
- FvH4_7g17470
- FvH4_7g20910
- FvH4_7g28500

Identifier: 5.1.6.1.4.1
Parent bin: Lipid metabolism > fatty acid biosynthesis > endoplasmic reticulum-localized fatty acid elongase (FAE) system > fatty acid elongation complex > condensing enzyme activities
